L-tryptophan biosynthesis in Cladophialophora carrionii

Class: Amino-acid biosynthesis. Proteins placed by automatic annotation (unreviewed entries).

Sub-pathway: L-tryptophan from chorismate
Step 4 of 5: indole-3-glycerol-phosphate synthase (EC 4.1.1.48); phosphoribosylanthranilate isomerase (EC 5.3.1.24); anthranilate synthase (EC 4.1.3.27). Genes: trpC (CLCR_01438, A0A1C1CAE8)
  1-(2-carboxyphenylamino)-1-deoxy-D-ribulose 5-phosphate + H(+) = (1S,2R)-1-C-(indol-3-yl)glycerol 3-phosphate + CO2 + H2O [RHEA:23476]
  N-(5-phospho-beta-D-ribosyl)anthranilate = 1-(2-carboxyphenylamino)-1-deoxy-D-ribulose 5-phosphate [RHEA:21540]
  chorismate + L-glutamine = anthranilate + pyruvate + L-glutamate + H(+) [RHEA:21732]
Step 5 of 5: tryptophan synthase (EC 4.2.1.20). Genes: CLCR_09677 (A0A1C1CZM9)
  (1S,2R)-1-C-(indol-3-yl)glycerol 3-phosphate + L-serine = D-glyceraldehyde 3-phosphate + L-tryptophan + H2O [RHEA:10532]

Not placed at a step:
Other members. Genes: TRP2 (CLCR_10049, A0A1C1CXQ7)
